AMP biosynthesis via salvage pathway in Athelia psychrophila

Class: Purine metabolism. Proteins placed by automatic annotation (unreviewed entries).

Sub-pathway: AMP from adenine
Step 1 of 1: adenine phosphoribosyltransferase (EC 2.4.2.7). Genes: FIBSPDRAFT_811701 (A0A166VMY6)
  AMP + diphosphate = 5-phospho-alpha-D-ribose 1-diphosphate + adenine [RHEA:16609]

Sub-pathway: AMP from adenosine
Step 1 of 1: adenosine kinase (EC 2.7.1.20). Genes: FIBSPDRAFT_749909 (A0A166EDD6), FIBSPDRAFT_920686 (A0A166G1R5)
  adenosine + ATP = AMP + ADP + H(+) [RHEA:20824]
